Urea cycle in Cohaesibacter marisflavi

Class: Nitrogen metabolism. Proteins placed by automatic annotation (unreviewed entries).

Sub-pathway: L-ornithine and urea from L-arginine
Step 1 of 1: arginase (EC 3.5.3.1). Genes: SAMN04488056_109122 (A0A1I5IP80)
  L-arginine + H2O = urea + L-ornithine [RHEA:20569]
